MapMan bin: Multi-process regulation > UPR (Unfolded Protein Response) signalling > IRE1-bZIP60 pathway > bifunctional protein kinase and ribonuclease (IRE1)
Species: Spirodela polyrhiza
Database: MapMan bin assignment (PLAZA 5.0)
Identifier: 27.11.1.1
Parent bin: Multi-process regulation > UPR (Unfolded Protein Response) signalling > IRE1-bZIP60 pathway

Genes assigned to this bin (2):
- Spipo1G0054400
- Spipo16G0025600
